L-Ndelta-acetylornithine biosynthesis in Aureococcus anophagefferens
Subsystem of phaeogem Aureococcus anophagefferens, a genome-scale metabolic model of Aureococcus anophagefferens. It holds 6 reactions and 8 genes.

reaction | equation | compartment | EC | gene rule | PMID
L-Arginine amidinohydrolase | H2O + L-arginine <=> urea + L-ornithine | cytosol | - | EGB08292 | -
Ornithine--oxo-glutarate aminotransferase | L-ornithine + 2-oxoglutarate <=> L-glutamate + L-glutamate-5-semialdehyde | cytosol | - | (EGB07547) or (EGB07202) | -
ATP:L-glutamate 5-phosphotransferase | L-glutamate + ATP => γ-L-glutamyl 5-phosphate + ADP | cytosol | - | (EGB02993 and EGB04989) or (EGB12031) | -
L-Glutamate-5-semialdehyde:NADP+ 5-oxidoreductase (phosphorylationg) | γ-L-glutamyl 5-phosphate + NADPH + H+ => L-glutamate-5-semialdehyde + phosphate + NADP+ | cytosol | - | EGB02993 and EGB04989 | -
L-glutamate 5-semialdehyde dehydratase (spontaneous) | H+ + H2O + (S)-1-pyrroline-5-carboxylate <=> L-glutamate-5-semialdehyde | cytosol | - | - | -
RXN-14903 | an electron-transfer quinone + L-proline => an electron-transfer quinol + H+ + (S)-1-pyrroline-5-carboxylate | cytosol | - | EGB13189 and EGB08665 | -